# RNA processing > pre-RNA splicing > U2-type-intron-specific major spliceosome > U1 small nuclear ribonucleoprotein particle (snRNP)

Organism: Cucumis sativus
Source: MapMan bin assignment (MapMan store resource 536)

RNA processing > pre-RNA splicing > U2-type-intron-specific major spliceosome > U1 small nuclear ribonucleoprotein particle (snRNP) > protein factor (U1-70K) (1):
- csav3_6g046180

RNA processing > pre-RNA splicing > U2-type-intron-specific major spliceosome > U1 small nuclear ribonucleoprotein particle (snRNP) > protein factor (U1A) (1):
csav3_4g000860

RNA processing > pre-RNA splicing > U2-type-intron-specific major spliceosome > U1 small nuclear ribonucleoprotein particle (snRNP) > protein factor (U1C) (1):
- csav3_7g028310

RNA processing > pre-RNA splicing > U2-type-intron-specific major spliceosome > U1 small nuclear ribonucleoprotein particle (snRNP) > regulatory protein (DDX5) of pre-mRNA splicing (2):
csav3_1g001160 csav3_3g043910

RNA processing > pre-RNA splicing > U2-type-intron-specific major spliceosome > U1 small nuclear ribonucleoprotein particle (snRNP) > accessory protein activities (8):
- csav3_1g032750
- csav3_2g010530
- csav3_4g000090
- csav3_4g035260
- csav3_5g005710
- csav3_5g031610
- csav3_6g007400
- csav3_7g033650

Identifier: 16.1.1.1
Parent bin: RNA processing > pre-RNA splicing > U2-type-intron-specific major spliceosome
Child terms with annotated genes: RNA processing > pre-RNA splicing > U2-type-intron-specific major spliceosome > U1 small nuclear ribonucleoprotein particle (snRNP) > protein factor (U1-70K) (1); RNA processing > pre-RNA splicing > U2-type-intron-specific major spliceosome > U1 small nuclear ribonucleoprotein particle (snRNP) > protein factor (U1A) (1); RNA processing > pre-RNA splicing > U2-type-intron-specific major spliceosome > U1 small nuclear ribonucleoprotein particle (snRNP) > protein factor (U1C) (1); RNA processing > pre-RNA splicing > U2-type-intron-specific major spliceosome > U1 small nuclear ribonucleoprotein particle (snRNP) > regulatory protein (DDX5) of pre-mRNA splicing (2); RNA processing > pre-RNA splicing > U2-type-intron-specific major spliceosome > U1 small nuclear ribonucleoprotein particle (snRNP) > accessory protein activities (8)
